Organism: Spirosoma radiotolerans. Proteins placed by automatic annotation (unreviewed entries).

Sub-pathway: 2-oxobutanoate from L-threonine
Step 1 of 1: threonine ammonia-lyase (EC 4.3.1.19). Genes: ilvA (SD10_23370, A0A0E3ZYE2)
  L-threonine = 2-oxobutanoate + NH4(+) [RHEA:22108]

Sub-pathway: L-isoleucine from 2-oxobutanoate
Step 1 of 4: acetolactate synthase (EC 2.2.1.6). Genes: SD10_23360 (A0A0E3V962), SD10_23355 (A0A0E3V9R8)
  2 pyruvate + H(+) = (2S)-2-acetolactate + CO2 [RHEA:25249]
Step 3 of 4: dihydroxy-acid dehydratase (EC 4.2.1.9). Genes: ilvD (SD10_23350, A0A0E3ZZJ0)
  (2R,3R)-2,3-dihydroxy-3-methylpentanoate = (S)-3-methyl-2-oxopentanoate + H2O [RHEA:27694]
  (2R)-2,3-dihydroxy-3-methylbutanoate = 3-methyl-2-oxobutanoate + H2O [RHEA:24809]
Step 4 of 4: branched-chain-amino-acid transaminase (EC 2.6.1.42). Genes: SD10_17895 (A0A0E3ZXY9)
  L-isoleucine + 2-oxoglutarate = (S)-3-methyl-2-oxopentanoate + L-glutamate [RHEA:24801]
  L-valine + 2-oxoglutarate = 3-methyl-2-oxobutanoate + L-glutamate [RHEA:24813]
  L-leucine + 2-oxoglutarate = 4-methyl-2-oxopentanoate + L-glutamate [RHEA:18321]

Not placed at a step:
Other members. Genes: SD10_23365 (A0A0E3ZZ31)

Pathway: L-isoleucine biosynthesis (amino-acid biosynthesis) in Spirosoma radiotolerans.
